A KEGG organism pathway
Organism: Prochlorococcus marinus MIT 9303 (Prokaryotes > Bacteria > Cyanobacteriota > Prochlorococcus)
Projected from a reference pathway through KEGG orthologs, so not all of it need apply to this organism.

Reaction sequence 1 (genes listed for only part of it)
(1) Pyruvate => (R)-2-Methylmalate. Reaction R07399. No gene is listed for this step.
(2) (R)-2-Methylmalate <=> 2-Methylmaleate. (R)-2-Methylmalate <=> 2-Methylmaleate + H2O (R03896, EC 4.2.1.35). Catalysed by 3-isopropylmalate/(R)-2-methylmalate dehydratase large subunit: leuC (P9303_24691); 3-isopropylmalate/(R)-2-methylmalate dehydratase small subunit: leuD (P9303_24681).
(3) 2-Methylmaleate <=> D-erythro-3-Methylmalate. 2-Methylmaleate + H2O <=> D-erythro-3-Methylmalate (R03898, EC 4.2.1.35). Catalysed by 3-isopropylmalate/(R)-2-methylmalate dehydratase large subunit: leuC; 3-isopropylmalate/(R)-2-methylmalate dehydratase small subunit: leuD.
(4) D-erythro-3-Methylmalate <=> 2-Oxobutanoate. 2-Oxobutanoate + CO2 + NADH + H+ <=> D-erythro-3-Methylmalate + NAD+ (R00994, EC 1.1.1.85). Catalysed by 3-isopropylmalate dehydrogenase: leuB (P9303_17341).

Further reactions
Pyruvate => (S)-2-Acetolactate. (S)-2-Acetolactate + CO2 <=> 2 Pyruvate (R00226, EC 2.2.1.6). Catalysed by acetolactate synthase I/II/III large subunit: P9303_01441, ilvB (P9303_07681); acetolactate synthase I/III small subunit: ilvN (P9303_08471).

Name of this pathway: C5-Branched dibasic acid metabolism - Prochlorococcus marinus MIT 9303
KEGG pathway pmf00660
Class: Metabolism > Carbohydrate metabolism
